A KEGG organism pathway
Organism: Paenibacillus rhizovicinus (Prokaryotes > Bacteria > Bacilli > Paenibacillus)
Derived from the reference map by orthology, which does not show that the pathway is active here.

Reactions
  (S)-3-Hydroxyhexadecanoyl-CoA <=> 3-Oxopalmitoyl-CoA. (S)-3-Hydroxyhexadecanoyl-CoA + NAD+ <=> 3-Oxopalmitoyl-CoA + NADH + H+ (R04737, EC 1.1.1.35). Catalysed by 3-hydroxyacyl-CoA dehydrogenase: GZH47_12475.
  3-Oxopalmitoyl-CoA <=> Tetradecanoyl-CoA + Acetyl-CoA. Tetradecanoyl-CoA + Acetyl-CoA <=> CoA + 3-Oxopalmitoyl-CoA (R03991, EC 2.3.1.16). Catalysed by acetyl-CoA acyltransferase: GZH47_12470.
  (S)-3-Hydroxytetradecanoyl-CoA <=> 3-Oxotetradecanoyl-CoA. (S)-3-Hydroxytetradecanoyl-CoA + NAD+ <=> 3-Oxotetradecanoyl-CoA + NADH (R04739, EC 1.1.1.35). Catalysed by 3-hydroxyacyl-CoA dehydrogenase: GZH47_12475.
  3-Oxotetradecanoyl-CoA <=> Lauroyl-CoA + Acetyl-CoA. Lauroyl-CoA + Acetyl-CoA <=> CoA + 3-Oxotetradecanoyl-CoA (R03858, EC 2.3.1.16). Catalysed by acetyl-CoA acyltransferase: GZH47_12470.
  (S)-3-Hydroxydodecanoyl-CoA <=> 3-Oxododecanoyl-CoA. (S)-3-Hydroxydodecanoyl-CoA + NAD+ <=> 3-Oxododecanoyl-CoA + NADH + H+ (R04741, EC 1.1.1.35). Catalysed by 3-hydroxyacyl-CoA dehydrogenase: GZH47_12475.
  3-Oxododecanoyl-CoA <=> Decanoyl-CoA + Acetyl-CoA. Decanoyl-CoA + Acetyl-CoA <=> CoA + 3-Oxododecanoyl-CoA (R04742, EC 2.3.1.16). Catalysed by acetyl-CoA acyltransferase: GZH47_12470.
  (S)-Hydroxydecanoyl-CoA <=> 3-Oxodecanoyl-CoA. (S)-Hydroxydecanoyl-CoA + NAD+ <=> 3-Oxodecanoyl-CoA + NADH + H+ (R04743, EC 1.1.1.35). Catalysed by 3-hydroxyacyl-CoA dehydrogenase: GZH47_12475.
  3-Oxodecanoyl-CoA <=> Octanoyl-CoA + Acetyl-CoA. Octanoyl-CoA + Acetyl-CoA <=> CoA + 3-Oxodecanoyl-CoA (R03778, EC 2.3.1.16). Catalysed by acetyl-CoA acyltransferase: GZH47_12470.
  (S)-3-Hydroxyoctanoyl-CoA <=> 3-Oxooctanoyl-CoA. (S)-3-Hydroxyoctanoyl-CoA + NAD+ <=> 3-Oxooctanoyl-CoA + NADH + H+ (R04745, EC 1.1.1.35). Catalysed by 3-hydroxyacyl-CoA dehydrogenase: GZH47_12475.
  3-Oxooctanoyl-CoA <=> Hexanoyl-CoA + Acetyl-CoA. Hexanoyl-CoA + Acetyl-CoA <=> CoA + 3-Oxooctanoyl-CoA (R04747, EC 2.3.1.16). Catalysed by acetyl-CoA acyltransferase: GZH47_12470.
  Hexanoyl-CoA => trans-Hex-2-enoyl-CoA. Hexanoyl-CoA + FAD <=> trans-Hex-2-enoyl-CoA + FADH2 (R04751, EC 1.3.8.1). Catalysed by butyryl-CoA dehydrogenase: GZH47_10885.
  (S)-Hydroxyhexanoyl-CoA <=> 3-Oxohexanoyl-CoA. (S)-Hydroxyhexanoyl-CoA + NAD+ <=> 3-Oxohexanoyl-CoA + NADH + H+ (R04748, EC 1.1.1.35). Catalysed by 3-hydroxyacyl-CoA dehydrogenase: GZH47_12475.
  3-Oxohexanoyl-CoA <=> Butanoyl-CoA + Acetyl-CoA. Acetyl-CoA + Butanoyl-CoA <=> CoA + 3-Oxohexanoyl-CoA (R01177, EC 2.3.1.16, 2.3.1.9). Catalysed by acetyl-CoA C-acetyltransferase: GZH47_10880; acetyl-CoA acyltransferase: GZH47_12470.
  Butanoyl-CoA => Crotonoyl-CoA. Butanoyl-CoA + FAD <=> FADH2 + Crotonoyl-CoA (R01175, EC 1.3.8.1). Catalysed by butyryl-CoA dehydrogenase: GZH47_10885.
  (S)-3-Hydroxybutanoyl-CoA <=> Acetoacetyl-CoA. (S)-3-Hydroxybutanoyl-CoA + NAD+ <=> Acetoacetyl-CoA + NADH + H+ (R01975, EC 1.1.1.35). Catalysed by 3-hydroxyacyl-CoA dehydrogenase: GZH47_12475.
  Acetoacetyl-CoA <=> Acetyl-CoA. 2 Acetyl-CoA <=> CoA + Acetoacetyl-CoA (R00238, EC 2.3.1.16, 2.3.1.9). Catalysed by acetyl-CoA C-acetyltransferase: GZH47_10880; acetyl-CoA acyltransferase: GZH47_12470.
  Hexadecanoic acid <=> Palmitoyl-CoA. ATP + Hexadecanoic acid + CoA <=> AMP + Palmitoyl-CoA + Diphosphate (R01280, EC 6.2.1.3). Catalysed by long-chain-fatty-acid---CoA ligase: GZH47_12460.
  Primary alcohol <=> Aldehyde. Primary alcohol + NAD+ <=> Aldehyde + NADH + H+ (R00623, EC 1.1.1.1). Catalysed by S-(hydroxymethyl)glutathione dehydrogenase / alcohol dehydrogenase: GZH47_00105.
  Aldehyde <=> Fatty acid. Aldehyde + NAD+ + H2O <=> Fatty acid + NADH + H+ (R00631, EC 1.2.1.3). Catalysed by aldehyde dehydrogenase (NAD+): GZH47_23890.

The pathway described above: Fatty acid degradation - Paenibacillus rhizovicinus
KEGG pathway prz00071
Class: Metabolism > Lipid metabolism

Modules complete in this genome
  beta-Oxidation, acyl-CoA synthesis (M00086)
